Protein biosynthesis > ribosome biogenesis > large ribosomal subunit (LSU) > LSU proteome > component RPL10a
Calamus simplicifolius, MapMan bin assignment (PLAZA 5.0)

Identifier: 17.1.2.1.10
Parent bin: Protein biosynthesis > ribosome biogenesis > large ribosomal subunit (LSU) > LSU proteome

Genes assigned to this bin (3):
- CALSI_Maker00002148
- CALSI_Maker00029828
- CALSI_Maker00044295
